Pathway: Arginine biosynthesis - Parasphingopyxis sp. CP4
KEGG pathway parp00220
Organism: Parasphingopyxis sp. CP4 (Prokaryotes > Bacteria > Alphaproteobacteria > Parasphingopyxis)
Genes are placed on KEGG's reference pathway by orthology. The organism may not use every step.
Only part of this genome's gene assignments is listed here.
Class: Metabolism > Amino acid metabolism

Ornithine biosynthesis, glutamate => ornithine (module M00028, complete in this genome):
1. L-Glutamate => N-Acetyl-L-glutamate. Acetyl-CoA + L-Glutamate <=> CoA + N-Acetyl-L-glutamate (R00259, EC 2.3.1.1). Catalysed by glutamate N-acetyltransferase / amino-acid N-acetyltransferase: argJ (HFP51_04865).
2. N-Acetyl-L-glutamate => N-Acetyl-L-glutamate 5-phosphate. ATP + N-Acetyl-L-glutamate <=> ADP + N-Acetyl-L-glutamate 5-phosphate (R02649, EC 2.7.2.8). Catalysed by acetylglutamate kinase: argB (HFP51_10645).
3. N-Acetyl-L-glutamate 5-phosphate => N-Acetyl-L-glutamate 5-semialdehyde. N-Acetyl-L-glutamate 5-semialdehyde + Orthophosphate + NADP+ <=> N-Acetyl-L-glutamate 5-phosphate + NADPH + H+ (R03443, EC 1.2.1.38). Catalysed by N-acetyl-gamma-glutamyl-phosphate reductase: argC (HFP51_02755).
4. N-Acetyl-L-glutamate 5-semialdehyde => N-Acetylornithine. N-Acetylornithine + 2-Oxoglutarate <=> N-Acetyl-L-glutamate 5-semialdehyde + L-Glutamate (R02283, EC 2.6.1.11). Catalysed by acetylornithine/N-succinyldiaminopimelate aminotransferase: HFP51_06285.
5. N-Acetylornithine <=> L-Ornithine. N-Acetylornithine + L-Glutamate <=> L-Ornithine + N-Acetyl-L-glutamate (R02282, EC 2.3.1.35). Catalysed by glutamate N-acetyltransferase / amino-acid N-acetyltransferase: argJ.

Arginine biosynthesis, ornithine => arginine (module M00844, complete in this genome):
1. Carbamoyl phosphate + L-Ornithine => L-Citrulline. Carbamoyl phosphate + L-Ornithine <=> Orthophosphate + L-Citrulline (R01398, EC 2.1.3.3). Catalysed by ornithine carbamoyltransferase: argF (HFP51_06280).
2. L-Citrulline + L-Aspartate => N-(L-Arginino)succinate. ATP + L-Citrulline + L-Aspartate <=> AMP + Diphosphate + N-(L-Arginino)succinate (R01954, EC 6.3.4.5). Catalysed by argininosuccinate synthase: HFP51_10580.
3. N-(L-Arginino)succinate => L-Arginine + Fumarate. N-(L-Arginino)succinate <=> Fumarate + L-Arginine (R01086, EC 4.3.2.1). Catalysed by argininosuccinate lyase: argH (HFP51_10720).

Ornithine-ammonia cycle (module M00978, partly present):
1. Ammonia => L-Glutamine. ATP + L-Glutamate + Ammonia <=> ADP + Orthophosphate + L-Glutamine (R00253, EC 6.3.1.2). Catalysed by glutamine synthetase: glnA (HFP51_01505).
2. L-Glutamine => Carbamoyl phosphate. 2 ATP + L-Glutamine + HCO3- + H2O <=> 2 ADP + Orthophosphate + L-Glutamate + Carbamoyl phosphate (R00575, EC 6.3.5.5). Catalysed by carbamoyl-phosphate synthase large subunit: carB (HFP51_04730); carbamoyl-phosphate synthase small subunit: carA (HFP51_04740).
3. Carbamoyl phosphate => L-Citrulline. Reaction R01398 (argF), as in step 1 of module M00844.
4. L-Citrulline => N-(L-Arginino)succinate. Reaction R01954 (HFP51_10580), as in step 2 of module M00844.
5. N-(L-Arginino)succinate => L-Arginine. Reaction R01086 (argH), as in step 3 of module M00844.
6. L-Arginine => CO2 + Ammonia. Reaction R13308.

Further reactions:
* L-Glutamate <=> Ammonia. L-Glutamate + NAD+ + H2O <=> 2-Oxoglutarate + Ammonia + NADH + H+ (R00243, EC 1.4.1.2). Catalysed by glutamate dehydrogenase: HFP51_13050.
* L-Glutamate <=> Ammonia. L-Glutamate + NADP+ + H2O <=> 2-Oxoglutarate + Ammonia + NADPH + H+ (R00248, EC 1.4.1.4). Catalysed by glutamate dehydrogenase (NADP+): gdhA (HFP51_14375).
* L-Glutamine => Ammonia. L-Glutamine + H2O <=> L-Glutamate + Ammonia (R00256, EC 3.5.1.2, 6.3.5.5). Catalysed by glutaminase: HFP51_01005; carbamoyl-phosphate synthase large subunit: carB; carbamoyl-phosphate synthase small subunit: carA; phosphoribosylformylglycinamidine synthase subunit PurQ / glutaminase: purQ (HFP51_01260).

Modules complete in this genome:
* Ornithine biosynthesis, glutamate => ornithine (M00028)
* Arginine biosynthesis, ornithine => arginine (M00844)
